Pathway: Glycerophospholipid metabolism - Lacticaseibacillus paracasei BL23
KEGG pathway lcb00564
Organism: Lacticaseibacillus paracasei BL23 (Prokaryotes > Bacteria > Bacilli > Lacticaseibacillus)
The steps and any description are KEGG's general ones. This genome's genes are matched to them by orthology.
Class: Metabolism > Lipid metabolism

Reactions:
  Phosphatidate => CDP-diacylglycerol. CTP + Phosphatidate <=> Diphosphate + CDP-diacylglycerol (R01799, EC 2.7.7.41). Catalysed by phosphatidate cytidylyltransferase: cdsA (LCABL_17940).
  1,2-Diacyl-sn-glycerol => Phosphatidate. ATP + 1,2-Diacyl-sn-glycerol <=> ADP + Phosphatidate (R02240, EC 2.7.1.107). Catalysed by diacylglycerol kinase (ATP): LCABL_12250.
  sn-Glycero-3-phosphocholine => sn-Glycerol 3-phosphate + Choline. sn-Glycero-3-phosphocholine + H2O <=> Choline + sn-Glycerol 3-phosphate (R01030, EC 3.1.4.46). Catalysed by glycerophosphoryl diester phosphodiesterase: LCABL_08780, glpQ4 (LCABL_19530), LCABL_29610.
  sn-Glycerol 3-phosphate <=> Glycerone phosphate. sn-Glycerol 3-phosphate + NAD+ <=> Glycerone phosphate + NADH + H+ (R00842, EC 1.1.1.94). Catalysed by glycerol-3-phosphate dehydrogenase (NAD(P)+): gpsA (LCABL_10610).
  1-Acyl-sn-glycerol 3-phosphate => Phosphatidate. Phosphatidate + CoA <=> 1-Acyl-sn-glycerol 3-phosphate + Acyl-CoA (R02241, EC 2.3.1.51). Catalysed by 1-acyl-sn-glycerol-3-phosphate acyltransferase: plsC (LCABL_18020).
  sn-Glycerol 3-phosphate <=> Glycerone phosphate. sn-Glycerol 3-phosphate + NADP+ <=> Glycerone phosphate + NADPH + H+ (R00844, EC 1.1.1.94). Catalysed by glycerol-3-phosphate dehydrogenase (NAD(P)+): gpsA.
  sn-Glycerol 3-phosphate <=> Glycerone phosphate. sn-Glycerol 3-phosphate + Oxygen <=> Glycerone phosphate + Hydrogen peroxide (R00846, EC 1.1.3.21). Catalysed by alpha-glycerophosphate oxidase: glpD (LCABL_07220).
  sn-Glycerol 3-phosphate => 1-Acyl-sn-glycerol 3-phosphate. Acyl phosphate + sn-Glycerol 3-phosphate <=> 1-Acyl-sn-glycerol 3-phosphate + Orthophosphate (R12241, EC 2.3.1.275). Catalysed by acyl phosphate:glycerol-3-phosphate acyltransferase: LCABL_16310.
  sn-Glycero-3-phosphoethanolamine => Ethanolamine + sn-Glycerol 3-phosphate. sn-Glycero-3-phosphoethanolamine + H2O <=> Ethanolamine + sn-Glycerol 3-phosphate (R01470, EC 3.1.4.46). Catalysed by glycerophosphoryl diester phosphodiesterase: LCABL_08780, glpQ4, LCABL_29610.
  CDP-diacylglycerol => Phosphatidylglycerophosphate. CDP-diacylglycerol + sn-Glycerol 3-phosphate <=> CMP + Phosphatidylglycerophosphate (R01801, EC 2.7.8.5). Catalysed by CDP-diacylglycerol---glycerol-3-phosphate 3-phosphatidyltransferase: pgsA (LCABL_10340).
  Phosphatidylglycerophosphate => Phosphatidylglycerol. Phosphatidylglycerophosphate + H2O <=> Phosphatidylglycerol + Orthophosphate (R02029, EC 3.1.3.27). Catalysed by phosphatidylglycerophosphatase: LCABL_19090.
  Phosphatidylglycerol => Cardiolipin. 2 Phosphatidylglycerol <=> Cardiolipin + Glycerol (R07390, EC 2.7.8.-). Catalysed by cardiolipin synthase A/B: ywnE (LCABL_14930), cls2 (LCABL_16880).
